Organism: Rattus rattus
Source: Rat Genome Database Pathway Ontology annotations
Evidence codes: ISO sequence orthology

Genes annotated directly: ISO from SMPDB (20):
G6pc1, Pck1, Galm, Slc37a4, Pc, Slc25a11, Pgm1, LOC116891505, Slc2a2, Gpi, Pgam2, Mpc1, Eno1, Pank1, Bpgm, Tpi1, Fbp1, Hk2, Pgam1, Mdh2

Pathway: glycogen storage disease  type Ia pathway
One of the two forms of the type I glycogen storage disease pathway involving glucose-6-phosphate, here due to mutations in glucose-6-phosphatase. It is characterized by the accumulation of glycogen in particular organs and tissues.
Identifier: PW:0001992
Synonyms: glycogen storage disease pathway, type IA
Parent terms: is a glycogen storage disease pathway
